Organism: Salegentibacter mishustinae. Proteins placed by automatic annotation (unreviewed entries).

Member: apolipoprotein N-acyltransferase (EC 2.3.1.269). Genes: lnt (APR42_06405, A0A0Q9Z8Q1)
  N-terminal S-1,2-diacyl-sn-glyceryl-L-cysteinyl-[lipoprotein] + a glycerophospholipid = N-acyl-S-1,2-diacyl-sn-glyceryl-L-cysteinyl-[lipoprotein] + a 2-acyl-sn-glycero-3-phospholipid + H(+) [RHEA:48228]

Pathway: lipoprotein biosynthesis (N-acyl transfer) (protein modification) in Salegentibacter mishustinae.
